Nitrogen metabolism - Nitrosopumilus oxyclinae
KEGG pathway nox00910
Organism: Nitrosopumilus oxyclinae (Prokaryotes > Archaea > Nitrososphaerota > Nitrosopumilus)
Genes are placed on KEGG's reference pathway by orthology. The organism may not use every step.
Class: Metabolism > Energy metabolism

Reactions
Ammonia => Hydroxylamine. Ammonia + Oxygen + Ubiquinol <=> Hydroxylamine + H2O + Ubiquinone (R00148, EC 1.14.99.39). Catalysed by methane/ammonia monooxygenase subunit B: C5F49_07770; methane/ammonia monooxygenase subunit C: C5F49_07765; ammonia monooxygenase subunit A: C5F49_07755.
Nitrite => Nitric oxide. Nitric oxide + H2O + Ferricytochrome c <=> Nitrite + Ferrocytochrome c + H+ (R00783, EC 1.7.2.1). Catalysed by nitrite reductase (NO-forming): C5F49_06870.
Nitrite => Nitric oxide. Nitric oxide + H2O + Oxidized azurin <=> Nitrite + Reduced azurin + H+ (R00785, EC 1.7.2.1). Catalysed by nitrite reductase (NO-forming): C5F49_06870.
Ammonia => L-Glutamine. ATP + L-Glutamate + Ammonia <=> ADP + Orthophosphate + L-Glutamine (R00253, EC 6.3.1.2). Catalysed by glutamine synthetase: glnA (C5F49_09055), glnA (C5F49_09155).
L-Glutamate <=> Ammonia. L-Glutamate + NAD+ + H2O <=> 2-Oxoglutarate + Ammonia + NADH + H+ (R00243, EC 1.4.1.2). Catalysed by glutamate dehydrogenase: C5F49_07045.
